16bestgem Pylaiella littoralis: ultra-long-chain fatty acid biosynthesis
Organism: Pylaiella littoralis
20 reactions and 15 genes.

1. RXN-20332
   malonyl-CoA + cerotoyl-CoA + H+ → 3-oxooctacosanoyl-CoA + CO2 + CoA  (cytosol)
   Genes: (P_littoralis_Contig174_47_1) or (P_littoralis_Contig75_71_1) or (P_littoralis_Contig175_51_6) or (P_littoralis_Contig26_91_2) or (P_littoralis_Contig340_50_2) or (P_littoralis_Contig301_28_1) or (P_littoralis_Contig505_15_3)

2. RXN-20333
   3-oxooctacosanoyl-CoA + NADPH + H+ → (3R)-3-hydroxyoctacosanoyl-CoA + NADP+  (cytosol)
   Genes: (P_littoralis_Contig96_109_1) or (P_littoralis_Contig218_45_2)

3. RXN-20334
   (3R)-3-hydroxyoctacosanoyl-CoA → trans-octacos-2-enoyl-CoA + H2O  (cytosol)
   Genes: (P_littoralis_Contig779_27_1) or (P_littoralis_Contig136_22_1) or (P_littoralis_Contig760_50_1 and P_littoralis_Contig8_60_1)

4. RXN-20335
   trans-octacos-2-enoyl-CoA + NADPH + H+ → octacosanoyl-CoA + NADP+  (cytosol)
   Genes: (P_littoralis_Contig142_78_2) or (P_littoralis_Contig23_196_3)

5. RXN-20336
   malonyl-CoA + octacosanoyl-CoA + H+ → 3-oxotriacontanoyl-CoA + CO2 + CoA  (cytosol)
   Genes: (P_littoralis_Contig505_15_3) or (P_littoralis_Contig340_50_2) or (P_littoralis_Contig174_47_1) or (P_littoralis_Contig26_91_2) or (P_littoralis_Contig175_51_6) or (P_littoralis_Contig75_71_1) or (P_littoralis_Contig301_28_1)

6. RXN-20337
   3-oxotriacontanoyl-CoA + NADPH + H+ → (3R)-3-hydroxytriacontanoyl-CoA + NADP+  (cytosol)
   Genes: (P_littoralis_Contig96_109_1) or (P_littoralis_Contig218_45_2)

7. RXN-20338
   (3R)-3-hydroxytriacontanoyl-CoA → trans-triaconta-2-enoyl-CoA + H2O  (cytosol)
   Genes: (P_littoralis_Contig779_27_1) or (P_littoralis_Contig136_22_1) or (P_littoralis_Contig760_50_1 and P_littoralis_Contig8_60_1)

8. RXN-20339
   trans-triaconta-2-enoyl-CoA + NADPH + H+ → triacontanoyl-CoA + NADP+  (cytosol)
   Genes: (P_littoralis_Contig142_78_2) or (P_littoralis_Contig23_196_3)

9. RXN-20340
   malonyl-CoA + triacontanoyl-CoA + H+ → 3-oxodotriacontanoyl-CoA + CO2 + CoA  (cytosol)
   Genes: (P_littoralis_Contig174_47_1) or (P_littoralis_Contig75_71_1) or (P_littoralis_Contig175_51_6) or (P_littoralis_Contig26_91_2) or (P_littoralis_Contig340_50_2) or (P_littoralis_Contig301_28_1) or (P_littoralis_Contig505_15_3)

10. RXN-20341
   3-oxodotriacontanoyl-CoA + NADPH + H+ → (3R)-3-hydroxydotriacontanoyl-CoA + NADP+  (cytosol)
   Genes: (P_littoralis_Contig96_109_1) or (P_littoralis_Contig218_45_2)

11. RXN-20342
   (3R)-3-hydroxydotriacontanoyl-CoA → trans-dotriaconta-2-enoyl-CoA + H2O  (cytosol)
   Genes: (P_littoralis_Contig760_50_1 and P_littoralis_Contig8_60_1) or (P_littoralis_Contig136_22_1) or (P_littoralis_Contig779_27_1)

12. RXN-20343
   trans-dotriaconta-2-enoyl-CoA + NADPH + H+ → dotriacontanoyl-CoA + NADP+  (cytosol)
   Genes: (P_littoralis_Contig142_78_2) or (P_littoralis_Contig23_196_3)

13. RXN-20344
   malonyl-CoA + dotriacontanoyl-CoA + H+ → 3-oxotetratriacontanoyl-CoA + CO2 + CoA  (cytosol)
   Genes: (P_littoralis_Contig340_50_2) or (P_littoralis_Contig174_47_1) or (P_littoralis_Contig75_71_1) or (P_littoralis_Contig26_91_2) or (P_littoralis_Contig175_51_6) or (P_littoralis_Contig301_28_1) or (P_littoralis_Contig505_15_3)

14. RXN-20345
   3-oxotetratriacontanoyl-CoA + NADPH + H+ → NADP+ + (3R)-3-hydroxytetratriacontanoyl-CoA  (cytosol)
   Genes: (P_littoralis_Contig96_109_1) or (P_littoralis_Contig218_45_2)

15. RXN-20346
   (3R)-3-hydroxytetratriacontanoyl-CoA → trans-tetratriaconta-2-enoyl-CoA + H2O  (cytosol)
   Genes: (P_littoralis_Contig779_27_1) or (P_littoralis_Contig136_22_1) or (P_littoralis_Contig760_50_1 and P_littoralis_Contig8_60_1)

16. RXN-20347
   trans-tetratriaconta-2-enoyl-CoA + NADPH + H+ → tetratriacontanoyl-CoA + NADP+  (cytosol)
   Genes: (P_littoralis_Contig142_78_2) or (P_littoralis_Contig23_196_3)

17. RXN-20348
   malonyl-CoA + tetratriacontanoyl-CoA + H+ → 3-oxohexatriacontanoyl-CoA + CO2 + CoA  (cytosol)
   Genes: (P_littoralis_Contig175_51_6) or (P_littoralis_Contig340_50_2) or (P_littoralis_Contig174_47_1) or (P_littoralis_Contig26_91_2) or (P_littoralis_Contig75_71_1) or (P_littoralis_Contig301_28_1) or (P_littoralis_Contig505_15_3)

18. RXN-20349
   3-oxohexatriacontanoyl-CoA + NADPH + H+ → (3R)-3-hydroxyhexatriacontanoyl-CoA + NADP+  (cytosol)
   Genes: (P_littoralis_Contig96_109_1) or (P_littoralis_Contig218_45_2)

19. RXN-20350
   (3R)-3-hydroxyhexatriacontanoyl-CoA → trans-hexatriaconta-2-enoyl-CoA + H2O  (cytosol)
   Genes: (P_littoralis_Contig779_27_1) or (P_littoralis_Contig136_22_1) or (P_littoralis_Contig760_50_1 and P_littoralis_Contig8_60_1)

20. RXN-20351
   trans-hexatriaconta-2-enoyl-CoA + NADPH + H+ → hexatriacontanoyl-CoA + NADP+  (cytosol)
   Genes: (P_littoralis_Contig142_78_2) or (P_littoralis_Contig23_196_3)